Glutathione metabolism in Ecytonucleospora hepatopenaei

Class: Sulfur metabolism. Proteins placed by automatic annotation (unreviewed entries).

Member: glutathione gamma-glutamate hydrolase (EC 3.4.19.13); gamma-glutamyltransferase (EC 2.3.2.2). Genes: ggt1 (EHP00_1952, A0A1W0E2B8)
  glutathione + H2O = L-cysteinylglycine + L-glutamate [RHEA:28807]
  an N-terminal (5-L-glutamyl)-[peptide] + an alpha-amino acid = 5-L-glutamyl amino acid + an N-terminal L-alpha-aminoacyl-[peptide] [RHEA:23904]
  an S-substituted glutathione + H2O = an S-substituted L-cysteinylglycine + L-glutamate [RHEA:59468]
